Organism: Rhododendron williamsianum. Proteins placed by automatic annotation (unreviewed entries).

Member: 24-methylenesterol C-methyltransferase (EC 2.1.1.143). Genes: C3L33_11202 (A0A6A4LQS9)
  24-methylidenelophenol + S-adenosyl-L-methionine = (Z)-24-ethylidenelophenol + S-adenosyl-L-homocysteine + H(+) [RHEA:21044]
Other members. Genes: C3L33_20233 (A0A6A4KYC6)

Pathway: sterol biosynthesis (steroid biosynthesis) in Rhododendron williamsianum.
